Chorismate biosynthesis in Gluconobacter morbifer G707

Class: Metabolic intermediate biosynthesis. Proteins placed by automatic annotation (unreviewed entries).

Sub-pathway: chorismate from D-erythrose 4-phosphate and phosphoenolpyruvate
Step 2 of 7: 3-dehydroquinate synthase (EC 4.2.3.4); shikimate kinase (EC 2.7.1.71). Genes: aroB (GMO_04970, G6XG82)
  7-phospho-2-dehydro-3-deoxy-D-arabino-heptonate = 3-dehydroquinate + phosphate [RHEA:21968]
  shikimate + ATP = 3-phosphoshikimate + ADP + H(+) [RHEA:13121]
Step 3 of 7: 3-dehydroquinate dehydratase (EC 4.2.1.10). Genes: aroQ (GMO_23230, G6XLS4)
  3-dehydroquinate = 3-dehydroshikimate + H2O [RHEA:21096]
Step 4 of 7: shikimate dehydrogenase (NADP(+)) (EC 1.1.1.25). Genes: aroE (GMO_06650, G6XGQ0)
  shikimate + NADP(+) = 3-dehydroshikimate + NADPH + H(+) [RHEA:17737]
Step 6 of 7: 3-phosphoshikimate 1-carboxyvinyltransferase (EC 2.5.1.19). Genes: aroA (GMO_01280, G6XF63)
  3-phosphoshikimate + phosphoenolpyruvate = 5-O-(1-carboxyvinyl)-3-phosphoshikimate + phosphate [RHEA:21256]
Step 7 of 7: chorismate synthase (EC 4.2.3.5). Genes: aroC (GMO_06970, G6XGT2)
  5-O-(1-carboxyvinyl)-3-phosphoshikimate = chorismate + phosphate [RHEA:21020]
